5-phospho-alpha-D-ribose 1-diphosphate biosynthesis in Vibrio albus

Class: Metabolic intermediate biosynthesis. Proteins placed by automatic annotation (unreviewed entries).

Sub-pathway: 5-phospho-alpha-D-ribose 1-diphosphate from D-ribose 5-phosphate (route I)
Step 1 of 1: ribose-phosphate diphosphokinase (EC 2.7.6.1). Genes: prs (DI392_02480, A0A2U3BEF8)
  D-ribose 5-phosphate + ATP = 5-phospho-alpha-D-ribose 1-diphosphate + AMP + H(+) [RHEA:15609]

Not placed at a step:
Member: phosphopentomutase (EC 5.4.2.7). Genes: deoB (DI392_02980, A0A2U3BEL8)
  alpha-D-ribose 1-phosphate = D-ribose 5-phosphate [RHEA:18793]
  2-deoxy-alpha-D-ribose 1-phosphate = 2-deoxy-D-ribose 5-phosphate [RHEA:27658]
